Pathway: alpha-Linolenic acid metabolism - Kocuria varians
KEGG pathway kvr00592
Organism: Kocuria varians (Prokaryotes > Bacteria > Actinomycetota > Kocuria)
Derived from the reference map by orthology, which does not show that the pathway is active here.
Class: Metabolism > Lipid metabolism

[Reactions]
- OPC8-CoA => trans-2-Enoyl-OPC8-CoA. OPC8-CoA + FAD <=> trans-2-Enoyl-OPC8-CoA + FADH2 (R07888, EC 1.3.3.6). Catalysed by acyl-CoA oxidase: mmgC_2 (CIB50_0001415).
- OPC6-CoA => trans-2-Enoyl-OPC6-CoA. OPC6-CoA + FAD <=> trans-2-Enoyl-OPC6-CoA + FADH2 (R07892, EC 1.3.3.6). Catalysed by acyl-CoA oxidase: mmgC_2.
- OPC4-CoA => trans-2-Enoyl-OPC4-CoA. OPC4-CoA + FAD <=> trans-2-Enoyl-OPC4-CoA + FADH2 (R07896, EC 1.3.3.6). Catalysed by acyl-CoA oxidase: mmgC_2.
